# Fnta
Organism: Mus musculus (translated from human by orthology)
Evidence: text mining, prediction, high-throughput screens or automatic expansion of pathway diagrams; not curated as such by hand
Identifier: Q61239
Protein name: Protein farnesyltransferase/geranylgeranyltransferase type-1 subunit alpha

Text-mined or predicted regulation:
- Transcription factors without a cited paper, each regulates transcription of Fnta: Cebpa, Ctcf, E2f4, Egr1, Esr1, Foxa1, Foxp1, Gata3, Prdm14, Stat1, Vdr [PAZAR, DoRothEA confidence D]; Ets1 [HOCOMOCO, PAZAR, DoRothEA confidence C]; Spi1 [ENCODE-proximal, JASPAR, PAZAR, DoRothEA confidence C]